Isopentenyl diphosphate biosynthesis via DXP pathway in Candidatus Chlamydia sanziniae

Class: Isoprenoid biosynthesis. Proteins placed by automatic annotation (unreviewed entries).

Sub-pathway: isopentenyl diphosphate from 1-deoxy-D-xylulose 5-phosphate
Step 1 of 6: 1-deoxy-D-xylulose-5-phosphate reductoisomerase (EC 1.1.1.267). Genes: dxr (Cs308_0917, A0A1A9HWL8)
  2-C-methyl-D-erythritol 4-phosphate + NADP(+) = 1-deoxy-D-xylulose 5-phosphate + NADPH + H(+) [RHEA:13717]
Step 2 of 6: 2-C-methyl-D-erythritol 4-phosphate cytidylyltransferase (EC 2.7.7.60). Genes: ispD (Cs308_0208, A0A1A9HTR1)
  2-C-methyl-D-erythritol 4-phosphate + CTP + H(+) = 4-CDP-2-C-methyl-D-erythritol + diphosphate [RHEA:13429]
Step 3 of 6: 4-(cytidine 5'-diphospho)-2-C-methyl-D-erythritol kinase (EC 2.7.1.148). Genes: ispE (Cs308_0578, A0A1A9HUT2)
  4-CDP-2-C-methyl-D-erythritol + ATP = 4-CDP-2-C-methyl-D-erythritol 2-phosphate + ADP + H(+) [RHEA:18437]
Step 4 of 6: 2-C-methyl-D-erythritol 2,4-cyclodiphosphate synthase (EC 4.6.1.12). Genes: ispF (Cs308_0171, A0A1A9HW59)
  4-CDP-2-C-methyl-D-erythritol 2-phosphate = 2-C-methyl-D-erythritol 2,4-cyclic diphosphate + CMP [RHEA:23864]
Step 5 of 6: (E)-4-hydroxy-3-methylbut-2-enyl-diphosphate synthase (flavodoxin) (EC 1.17.7.3); (E)-4-hydroxy-3-methylbut-2-enyl-diphosphate synthase (ferredoxin) (EC 1.17.7.1). Genes: ispG (Cs308_0936, A0A1A9HYU8)
  (2E)-4-hydroxy-3-methylbut-2-enyl diphosphate + oxidized [flavodoxin] + H2O + 2 H(+) = 2-C-methyl-D-erythritol 2,4-cyclic diphosphate + reduced [flavodoxin] [RHEA:43604]
  (2E)-4-hydroxy-3-methylbut-2-enyl diphosphate + 2 oxidized [2Fe-2S]-[ferredoxin] + H2O = 2-C-methyl-D-erythritol 2,4-cyclic diphosphate + 2 reduced [2Fe-2S]-[ferredoxin] + H(+) [RHEA:26119]
Step 6 of 6: 4-hydroxy-3-methylbut-2-enyl diphosphate reductase (EC 1.17.7.4). Genes: ispH (Cs308_0640, A0A1A9HUY1)
  isopentenyl diphosphate + 2 oxidized [2Fe-2S]-[ferredoxin] + H2O = (2E)-4-hydroxy-3-methylbut-2-enyl diphosphate + 2 reduced [2Fe-2S]-[ferredoxin] + 2 H(+) [RHEA:24488]
  dimethylallyl diphosphate + 2 oxidized [2Fe-2S]-[ferredoxin] + H2O = (2E)-4-hydroxy-3-methylbut-2-enyl diphosphate + 2 reduced [2Fe-2S]-[ferredoxin] + 2 H(+) [RHEA:24825]
